MapMan bin: Protein biosynthesis > ribosome biogenesis > rRNA biosynthesis > post-transcriptional rRNA modification > pseudouridylation > H/ACA small nucleolar ribonucleoprotein (snoRNP) rRNA pseudouridylation complex > core component Nop10
Species: Prasinoderma coloniale
Database: MapMan bin assignment (PLAZA 5.0)
Identifier: 17.1.1.2.2.1.3
Parent bin: Protein biosynthesis > ribosome biogenesis > rRNA biosynthesis > post-transcriptional rRNA modification > pseudouridylation > H/ACA small nucleolar ribonucleoprotein (snoRNP) rRNA pseudouridylation complex

Genes assigned to this bin (1):
- PRCOL_00002782
